Chorismate biosynthesis in Sphingobium vermicomposti

Class: Metabolic intermediate biosynthesis. Proteins placed by automatic annotation (unreviewed entries).

Sub-pathway: chorismate from D-erythrose 4-phosphate and phosphoenolpyruvate
Step 2 of 7: 3-dehydroquinate synthase (EC 4.2.3.4). Genes: aroB (FHS54_001080, A0A846M7N4)
  7-phospho-2-dehydro-3-deoxy-D-arabino-heptonate = 3-dehydroquinate + phosphate [RHEA:21968]
Step 3 of 7: 3-dehydroquinate dehydratase (EC 4.2.1.10). Genes: aroQ (FHS54_002218, A0A846M5S2)
  3-dehydroquinate = 3-dehydroshikimate + H2O [RHEA:21096]
Step 4 of 7: shikimate dehydrogenase (NADP(+)) (EC 1.1.1.25). Genes: aroE (FHS54_000916, A0A846M1B5)
  shikimate + NADP(+) = 3-dehydroshikimate + NADPH + H(+) [RHEA:17737]
Step 5 of 7: shikimate kinase (EC 2.7.1.71). Genes: aroK (FHS54_001081, A0A846ME80)
  shikimate + ATP = 3-phosphoshikimate + ADP + H(+) [RHEA:13121]
Step 6 of 7: 3-phosphoshikimate 1-carboxyvinyltransferase (EC 2.5.1.19). Genes: aroA (FHS54_001501, A0A846MFA1)
  3-phosphoshikimate + phosphoenolpyruvate = 5-O-(1-carboxyvinyl)-3-phosphoshikimate + phosphate [RHEA:21256]
Step 7 of 7: chorismate synthase (EC 4.2.3.5). Genes: aroC (FHS54_000712, A0A846M2C8)
  5-O-(1-carboxyvinyl)-3-phosphoshikimate = chorismate + phosphate [RHEA:21020]
